Clostridium autoethanogenum S232868
===================================

Carbohydrate-active enzymes of this genome, by CAZy family (locus or protein name [GenBank protein]).
Taxonomy ID: 84023
Lineage: cellular organisms; Bacteria; Bacillati; Bacillota; Clostridia; Eubacteriales; Clostridiaceae; Clostridium
Glycoside Hydrolases (GH) in 16 proteins; GlycosylTransferases (GT) in 58 proteins; Carbohydrate Esterases (CE) in 9 proteins; Carbohydrate-Binding Modules (CBM) in 6 proteins

GH18 (2): LAbrini_19895 [XBS28328.1]; LAbrini_00315 [XBS28447.1]
GH23 (3): LAbrini_07740 [XBS29841.1]; LAbrini_06135 [XBS29553.1]; LAbrini_18905 [XBS28141.1]
GH25 (2): LAbrini_04840 [XBS29315.1]; LAbrini_18950 [XBS28150.1]
GH28 (1): LAbrini_04500 [XBS29249.1]
GH51 (1): LAbrini_11230 [XBS26715.1]
GH73 (1): LAbrini_11415 [XBS26746.1]
GH127 (1): LAbrini_17170 [XBS27808.1]
GH130 (1): LAbrini_13400 [XBS27118.1]
GHnc (2): LAbrini_18115 [XBS27986.1]; LAbrini_10815 [XBS26648.1]
GT1 (2): LAbrini_17445 [XBS27861.1]; LAbrini_04475 [XBS29244.1]
GT2 (15): LAbrini_12345 [XBS26920.1]; LAbrini_15290 [XBS27461.1]; LAbrini_01075 [XBS28595.1]; LAbrini_12680 [XBS26985.1]; LAbrini_08605 [XBS30005.1]; LAbrini_06420 [XBS29608.1]; LAbrini_13055 [XBS27057.1]; LAbrini_20085 [XBS28366.1]; LAbrini_13060 [XBS27058.1]; LAbrini_06095 [XBS29547.1]; LAbrini_15330 [XBS27467.1]; LAbrini_12630 [XBS26975.1]; LAbrini_15430 [XBS27480.1]; LAbrini_12365 [XBS26924.1]; LAbrini_16545 [XBS27688.1]
GT2+GT4 (1): LAbrini_13085 [XBS27063.1]
GT4 (15): LAbrini_06430 [XBS29610.1]; LAbrini_13090 [XBS27064.1]; LAbrini_00230 [XBS28431.1]; LAbrini_15335 [XBS27468.1]; LAbrini_13135 [XBS27071.1]; LAbrini_13130 [XBS27070.1]; LAbrini_06370 [XBS29598.1]; LAbrini_00220 [XBS28429.1]; LAbrini_11580 [XBS26778.1]; LAbrini_06425 [XBS29609.1]; LAbrini_11605 [XBS26783.1]; LAbrini_03535 [XBS29070.1]; LAbrini_13040 [XBS27054.1]; LAbrini_13895 [XBS27200.1]; LAbrini_13045 [XBS27055.1]
GT26 (1): LAbrini_06350 [XBS29594.1]
GT27 (2): LAbrini_19975 [XBS28344.1]; LAbrini_19950 [XBS28339.1]
GT28 (2): LAbrini_15125 [XBS27432.1]; LAbrini_11660 [XBS26793.1]
GT51 (3): LAbrini_18445 [XBS28050.1]; LAbrini_06315 [XBS29587.1]; LAbrini_18440 [XBS28049.1]
GT84+GH189+GH94 (1): LAbrini_08360 [XBS29959.1]
GT102 (1): LAbrini_15340 (fragment) [XBS27469.1]
GT108 (1): LAbrini_13395 [XBS27117.1]
GT118 (1): LAbrini_13155 [XBS27075.1]
GT119 (4): LAbrini_19020 (RodA) [XBS28162.1]; LAbrini_12205 [XBS26893.1]; LAbrini_15755 (SpovE) [XBS30397.1]; LAbrini_14125 (RodA) [XBS27244.1]
GT121 (1): LAbrini_06375 [XBS29599.1]
GT133 (1): LAbrini_06415 [XBS29607.1]
GTnc (4): LAbrini_19980 [XBS28345.1]; LAbrini_19985 [XBS28346.1]; LAbrini_13185 (PseG) [XBS27079.1]; LAbrini_19970 [XBS28343.1]
GTnc+GT2 (1): LAbrini_20080 [XBS28365.1]
CE4 (9): LAbrini_19955 [XBS28340.1]; LAbrini_03625 [XBS29088.1]; LAbrini_06340 (PdaA) [XBS29592.1]; LAbrini_06665 (PdaB) [XBS30324.1]; LAbrini_11405 [XBS26744.1]; LAbrini_04015 [XBS29159.1]; LAbrini_09240 [XBS30125.1]; LAbrini_08405 [XBS30338.1]; LAbrini_13565 [XBS27147.1]
CBM50 (4): LAbrini_04240 (CpaB) [XBS29200.1]; LAbrini_12860 (SafA) [XBS27021.1]; LAbrini_13910 [XBS27203.1]; LAbrini_11625 [XBS26786.1]
CBM50+CBM50 (1): LAbrini_12735 [XBS26996.1]
CBMnc (1): LAbrini_20065 [XBS28362.1]